# Biosynthesis of enediyne antibiotics - Micromonospora carbonacea
KEGG pathway mcab01059
Organism: Micromonospora carbonacea (Prokaryotes > Bacteria > Actinomycetota > Micromonospora)
Genes are placed on KEGG's reference pathway by orthology. The organism may not use every step.
Class: Metabolism > Metabolism of terpenoids and polyketides

Enediyne natural products are potent antitumor antibiotics produced by a variety of Actinomycetes. Enediyne has a unique structure consisting of three building blocks: aromatic, sugar and enediyne core. The enediyne core contains two acetylenic groups conjugated to a double bond in a 9- or 10-membered ring, and it is synthesized by an iterative type I polyketide synthase and other tailoring proteins. The 10-membered enediyne such as calicheamicin also contains an allylic trisulfide group, which acts as a trigger for diradical formation. This diagram shows the biosynthesis of C-1027, maduropeptin, neocarzinostatin, kedarcidin and calicheamicin. Some aromatic moieties are synthesized via iterative type I polyketide synthases, and others are derived from chorismate and aromatic amino acids such as tyrosine and azatyrosine. Finally, the aromatic and sugar building blocks are attached to the enediyne core by acyltransferases, condensation enzymes and glucosyltransferases.

## Reactions
  (S)-beta-Tyrosyl-[pcp] => (S)-3-Chloro-beta-tyrosyl-[pcp]. (S)-beta-Tyrosyl-[pcp] + FADH2 + Cl- + Oxygen + H+ <=> (S)-3-Chloro-beta-tyrosyl-[pcp] + FAD + 2 H2O (R11368, EC 1.14.19.-). Catalysed by flavin reductase: HXZ27_19175.
  Malonyl-CoA => 6-Methylsalicylate. Acetyl-CoA + 3 Malonyl-CoA + NADPH + H+ <=> 6-Methylsalicylate + 4 CoA + 3 CO2 + NADP+ + H2O (R07253, EC 2.3.1.165). Catalysed by 6-methylsalicylic acid synthase: evdD3 (HXZ27_04065), HXZ27_20980.
  (R)-2-Aza-beta-tyrosyl-[pcp] => (R)-2-Aza-3-chloro-beta-tyrosyl-[pcp]. (R)-2-Aza-beta-tyrosyl-[pcp] + FADH2 + Cl- + Oxygen + H+ <=> (R)-2-Aza-3-chloro-beta-tyrosyl-[pcp] + FAD + 2 H2O (R11393, EC 1.14.19.-). Catalysed by flavin reductase: HXZ27_19175.
  Malonyl-CoA => 3-Hydroxyhexadeca-4,6,8,10,12,14-hexaenoyl-[acp]. 8 Malonyl-CoA + 7 NADPH + 7 H+ + Acyl-carrier protein <=> 3-Hydroxyhexadeca-4,6,8,10,12,14-hexaenoyl-[acp] + 8 CoA + 8 CO2 + 6 H2O + 7 NADP+ (R11435). Catalysed by enediyne polyketide synthase: HXZ27_19185.
  3-Hydroxyhexadeca-4,6,8,10,12,14-hexaenoyl-[acp] => 1,3,5,7,9,11,13-Pentadecaheptaene. 3-Hydroxyhexadeca-4,6,8,10,12,14-hexaenoyl-[acp] <=> 1,3,5,7,9,11,13-Pentadecaheptaene + CO2 + Acyl-carrier protein (R11436). Catalysed by enediyne core biosynthesis thioesterase: HXZ27_19180.
  D-Mannose 1-phosphate <=> NDP-D-mannose (R11429). Catalysed by NDP-mannose synthase: HXZ27_03445, HXZ27_11040.
  NDP-2-amino-4-oxo-2,6-dideoxy-D-galactose <=> NDP-2-amino-2,6-dideoxy-D-galactose (R11433). Catalysed by NDP-hexose 4-ketoreductase: evdS1 (HXZ27_03950), HXZ27_11045.

## Other genes on the map
  HXZ27_19165: DUF1702 family protein [K21161]
  HXZ27_19195: CRTAC1 family protein [K21162]
  HXZ27_19190: enediyne biosynthesis protein [K21163]
  HXZ27_19170: cytochrome P450 [K21164]
